oxymorphone pharmacodynamics pathway
Ictidomys tridecemlineatus, Rat Genome Database Pathway Ontology annotations

The pathway of oxymorphone-target interaction and of the biochemical or physiological responses to drug. It acts on the mu-opioid receptor and to a lesser extent, the delta receptor. Genetic variations can cause differences in the response of the organism to the drug.

Identifier: PW:0002455
Parent terms: is a oxymorphone drug pathway
Evidence codes: ISO sequence orthology

Genes annotated directly: ISO from SMPDB (30):
Adra1a Atp1a1 Atp1a3 Atp1b1 Atp1b2 Atp1b3 Atp1b4 Cacna1a Cacna2d2 Cacnb1 Chrna4 Chrnb2 Drd1 Fxyd2 Grin1 Grin2a Grin3a Htr1a Kcnd2 Kcnip2 LOC101966280 LOC101966570 Oprm1 Pcsk2 Pomc
Scn10a Scn1b Slc6a2 Slc6a3 Slc6a4
